One carbon pool by folate in Winkia neuii
Subsystem of 33007.25 (emmamglass/ProbioticsAndWomensHealth), a genome-scale metabolic model of Winkia neuii. It holds 14 reactions and 12 genes.
The model file names no subsystems; reactions are grouped by the subsystem or pathway that their identifiers have in BiGG, VMH, KEGG or MetaCyc, so a group may be only a fragment of its pathway.
Identifiers like naj:B1756_10535 are KEGG genes, often of other species, which seem to stand in for this genome's matching genes.

- 5-Formyltetrahydrofolate + H+ -> 5-10-Methenyltetrahydrofolate + H2O in the cytosol. RXN-6321 (EC 2.1.2.10), encoded by naj:B1756_10535.
- N-Formyl-GAR + 2 H+ + Tetrahydrofolate <-> GAR + H2O + 5-10-Methenyltetrahydrofolate in the cytosol. N2-Formyl-N1-(5-phospho-D-ribosyl)glycinamide formyltransferase (EC 2.1.2.2), encoded by micb:MicB006_4400 or mcu:HMPREF0573_11304.
- H+ + 10-Formyltetrahydrofolate <-> H2O + 5-10-Methenyltetrahydrofolate in the cytosol. Methenyltetrahydrofolate Cyclohydrolase (EC 3.5.4.9), encoded by pbk:Back11_04660 or mcu:HMPREF0573_10172.
- NADPH + 5-10-Methenyltetrahydrofolate <-> NADP + 5-10-Methylenetetrahydrofolate in the cytosol. Methylenetetrahydrofolate Dehydrogenase (Nadp+) (EC 1.5.1.5), encoded by pbk:Back11_04660 or mcu:HMPREF0573_10172.
- NADH + H+ + 5-10-Methylenetetrahydrofolate <-> 5-Methyltetrahydrofolate + NAD in the cytosol. 5-Methyltetrahydrofolate:Nad+ Oxidoreductase (EC 1.5.1.20), encoded by gez:FE251_00345.
- NADPH + H+ + 5-10-Methylenetetrahydrofolate <-> NADP + 5-Methyltetrahydrofolate in the cytosol. 5,10-methylenetetrahydrofolate reductase (FADH)-(NADP) (EC 1.5.1.20), encoded by gez:FE251_00345.
- ATP + 5-Formyltetrahydrofolate -> ADP + Phosphate + 5-10-Methenyltetrahydrofolate in the cytosol. 5-Formyltetrahydrofolate Cyclo-Ligase (EC 6.3.3.2), encoded by jde:Jden_1969 or lpil:LIP_0154.
- L-Methionyl-tRNA + 10-Formyltetrahydrofolate <-> N-Formylmethionyl-tRNA + H+ + Tetrahydrofolate in the cytosol. 10-Formyltetrahydrofolate:L-methionyl-tRNA N-formyltransferase (EC 2.1.2.9), encoded by tbw:NCTC13354_00119 or thep:DYI95_004580.
- Folate + 2 NADPH + 2 H+ <-> 2 NADP + Tetrahydrofolate in the cytosol. 5,6,7,8-Tetrahydrofolate:Nadp+ Oxidoreductase (EC 1.5.1.3), encoded by nml:Namu_2811 or soo:FBF35_06950.
- NADP + Tetrahydrofolate <-> NADPH + H+ + Dihydrofolate in the cytosol. 5,6,7,8-tetrahydrofolate:NADP+ oxidoreductase (EC 1.5.1.3), encoded by nml:Namu_2811 or soo:FBF35_06950.
- Dihydrofolate + NAD <-> NADH + H+ + Folate in the cytosol. Dihydrofolate:NAD+ oxidoreductase (EC 1.5.1.3), encoded by nml:Namu_2811 or soo:FBF35_06950.
- 2 NAD + Tetrahydrofolate <-> 2 NADH + 2 H+ + Folate in the cytosol. 5,6,7,8-Tetrahydrofolate:NAD+ oxidoreductase (EC 1.5.1.3), encoded by nml:Namu_2811 or soo:FBF35_06950.
- NADP + Dihydrofolate <-> NADPH + H+ + Folate in the cytosol. Dihydrofolate:NADP+ oxidoreductase (EC 1.5.1.3), encoded by nml:Namu_2811 or soo:FBF35_06950.
- NADH + H+ + Dihydrofolate <-> NAD + Tetrahydrofolate in the cytosol. 5,6,7,8-Tetrahydrofolate:NAD+ oxidoreductase (EC 1.5.1.3), encoded by nml:Namu_2811 or soo:FBF35_06950.